# SNARE interactions in vesicular transport - Athene cunicularia (burrowing owl)
KEGG pathway acun04130
Organism: Athene cunicularia (burrowing owl) (Eukaryotes > Animals > Birds > Strigiformes)
Projected from a reference pathway through KEGG orthologs, so not all of it need apply to this organism.
Only part of this genome's gene assignments is listed here.
Class: Genetic Information Processing > Folding, sorting and degradation

Interactions and regulation (reference wiring, genes placed by orthology):
* VAMP1/VAMP3/113483466 [VAMP2] activates the complex of SNAP23 + STX1A/STX2.
* VAMP4 activates the complex of SNAP23 + STX1A/STX2.
* VAMP4 activates the complex of STX16 + STX6 + VTI1B/VTI1A.
* YKT6 activates the complex of VTI1B/VTI1A + STX8 + STX7.
* BET1L activates the complex of SEC22B + GOSR2.
* SEC22B activates the complex of BNIP1 + USE1 + STX18.

Genes:
* STX1A (113487135): syntaxin-1A isoform X1 [K04560]
* STX2 (113486228): syntaxin-2 [K08486]
* STX19 (113476560): syntaxin-19 [K08487]
* STX11 (113478374): syntaxin-11 [K08487]
* STX7 (113478503): syntaxin-7 [K08488]
* STX16 (113487540): syntaxin-16 [K08489]
* STX17 (113476379): syntaxin-17 [K08491]
* STX18 (113479006): syntaxin-18 [K08492]
* VTI1B (113480413): vesicle transport through interaction with t-SNAREs homolog 1B [K08493]
* VTI1A (113481693): vesicle transport through interaction with t-SNAREs homolog 1A [K08493]
* GOSR1 (113487076): Golgi SNAP receptor complex member 1 [K08495]
* GOSR2 (113489205): Golgi SNAP receptor complex member 2 isoform X1 [K08496]
* BNIP1 (113485408): vesicle transport protein SEC20 [K08497]
* STX6 (113482627): syntaxin-6 [K08498]
* STX8 (113486867): syntaxin-8 [K08501]
* BET1L (113481211): BET1-like protein [K08504]
* USE1 (113489388): vesicle transport protein USE1 isoform X1 [K08507]
* SNAP23 (113480768): synaptosomal-associated protein 23 [K08508]
* SNAP29 (113486161): synaptosomal-associated protein 29 isoform X1 [K08509]
* VAMP1 (113486822): vesicle-associated membrane protein 1 isoform X1 [K08510]
* VAMP4 (113483068): vesicle-associated membrane protein 4 [K08513]
* VAMP7 (113479898): vesicle-associated membrane protein 7 [K08515]
* YKT6 (113490694): synaptobrevin homolog YKT6 [K08516]
* SEC22B (113482891): vesicle-trafficking protein SEC22b [K08517]
* 113483466: vesicle-associated membrane protein 2-like [K13504]
* VAMP3 (113487854): vesicle-associated membrane protein 3 isoform X1 [K13505]
